Organism: Lotus japonicus
Source: MapMan bin assignment (MapMan store resource 543)

Genes assigned to this bin (3):
- lotjagi2g1v0394950
- lotjagi4g1v0114300
- lotjagi6g1v0000700

MapMan bin: External stimuli response > symbiont > common symbiotic signalling pathway (CSSP) > LysM receptor kinase (NFR5/NFP)
Identifier: 26.10.1.2
Parent bin: External stimuli response > symbiont > common symbiotic signalling pathway (CSSP)
